Acetyl-CoA biosynthesis in Prevotella denticola CRIS 18C-A

Class: Metabolic intermediate biosynthesis. Proteins placed by automatic annotation (unreviewed entries).

Sub-pathway: acetyl-CoA from acetate
Step 1 of 2: acetate kinase (EC 2.7.2.1). Genes: ackA (HMPREF9303_0208, F0HAU3)
  acetate + ATP = acetyl phosphate + ADP [RHEA:11352]
